A KEGG organism pathway
Organism: Burkholderia oklahomensis EO147 (Prokaryotes > Bacteria > Betaproteobacteria > Burkholderia)
Genes are placed on KEGG's reference pathway by orthology. The organism may not use every step.

## Reaction sequence 1
1. Benzoate => (1R,6S)-1,6-Dihydroxycyclohexa-2,4-diene-1-carboxylate. Benzoate + NADH + H+ + Oxygen <=> (1R,6S)-1,6-Dihydroxycyclohexa-2,4-diene-1-carboxylate + NAD+ (R05621, EC 1.14.12.10). Catalysed by benzoate/toluate 1,2-dioxygenase subunit alpha: benA (DM82_6193); benzoate/toluate 1,2-dioxygenase subunit beta: benB (DM82_6194); benzoate/toluate 1,2-dioxygenase reductase component: benC (DM82_6195).
2. (1R,6S)-1,6-Dihydroxycyclohexa-2,4-diene-1-carboxylate => Catechol. (1R,6S)-1,6-Dihydroxycyclohexa-2,4-diene-1-carboxylate + NAD+ <=> Catechol + NADH + CO2 + H+ (R00813, EC 1.3.1.25). Catalysed by dihydroxycyclohexadiene carboxylate dehydrogenase: DM82_6196.
3. New starting compound: Toluate => cis-1,2-Dihydroxy-4-methylcyclohexa-3,5-diene-1-carboxylate. Toluate + Oxygen + NADH + H+ <=> cis-1,2-Dihydroxy-4-methylcyclohexa-3,5-diene-1-carboxylate + NAD+ (R05290, EC 1.14.12.-). Catalysed by benzoate/toluate 1,2-dioxygenase subunit alpha: benA; benzoate/toluate 1,2-dioxygenase subunit beta: benB; benzoate/toluate 1,2-dioxygenase reductase component: benC.
4. cis-1,2-Dihydroxy-4-methylcyclohexa-3,5-diene-1-carboxylate => 4-Methylcatechol. cis-1,2-Dihydroxy-4-methylcyclohexa-3,5-diene-1-carboxylate + NAD+ <=> 4-Methylcatechol + CO2 + NADH + H+ (R05292, EC 1.3.1.67). Catalysed by dihydroxycyclohexadiene carboxylate dehydrogenase: DM82_6196.
5. New starting compound: o-Toluate => 1,2-Dihydroxy-6-methylcyclohexa-3,5-dienecarboxylate. o-Toluate + Oxygen + NADH + H+ <=> 1,2-Dihydroxy-6-methylcyclohexa-3,5-dienecarboxylate + NAD+ (R05428, EC 1.14.12.-). Catalysed by benzoate/toluate 1,2-dioxygenase subunit alpha: benA; benzoate/toluate 1,2-dioxygenase subunit beta: benB; benzoate/toluate 1,2-dioxygenase reductase component: benC.
6. 1,2-Dihydroxy-6-methylcyclohexa-3,5-dienecarboxylate => 2,3-Dihydroxytoluene. 1,2-Dihydroxy-6-methylcyclohexa-3,5-dienecarboxylate + NAD+ <=> 2,3-Dihydroxytoluene + NADH + CO2 + H+ (R05314, EC 1.3.1.68). Catalysed by dihydroxycyclohexadiene carboxylate dehydrogenase: DM82_6196.
7. New starting compound: m-Methylbenzoate => 1,6-Dihydroxy-5-methylcyclohexa-2,4-dienecarboxylate. m-Methylbenzoate + NADH + Oxygen + H+ <=> 1,6-Dihydroxy-5-methylcyclohexa-2,4-dienecarboxylate + NAD+ (R05665, EC 1.14.12.-). Catalysed by benzoate/toluate 1,2-dioxygenase subunit alpha: benA; benzoate/toluate 1,2-dioxygenase subunit beta: benB; benzoate/toluate 1,2-dioxygenase reductase component: benC.
8. 1,6-Dihydroxy-5-methylcyclohexa-2,4-dienecarboxylate => 2,3-Dihydroxytoluene. 1,6-Dihydroxy-5-methylcyclohexa-2,4-dienecarboxylate + NAD+ <=> 2,3-Dihydroxytoluene + CO2 + NADH + H+ (R05309, EC 1.3.1.-). Catalysed by dihydroxycyclohexadiene carboxylate dehydrogenase: DM82_6196.

## Further reactions
- p-Tolualdehyde => Toluate. p-Tolualdehyde + NADP+ + H2O <=> Toluate + NADPH + H+ (R05289, EC 1.2.1.28). Catalysed by benzaldehyde dehydrogenase (NAD): DM82_232.
- 2-Methylbenzaldehyde => o-Toluate. 2-Methylbenzaldehyde + NADP+ + H2O <=> o-Toluate + NADPH + H+ (R05663, EC 1.2.1.28). Catalysed by benzaldehyde dehydrogenase (NAD): DM82_232.
- 3-Methylbenzaldehyde => m-Methylbenzoate. 3-Methylbenzaldehyde + NADP+ + H2O <=> m-Methylbenzoate + NADPH + H+ (R05664, EC 1.2.1.28). Catalysed by benzaldehyde dehydrogenase (NAD): DM82_232.
- 4-Hydroxy-2-oxopentanoate => Pyruvate + Acetaldehyde. Acetaldehyde + Pyruvate <=> 4-Hydroxy-2-oxopentanoate (R00750, EC 4.1.3.39). Catalysed by 4-hydroxy 2-oxovalerate aldolase: dmpG (DM82_6079).
- Acetaldehyde <=> Acetyl-CoA. Acetaldehyde + CoA + NAD+ <=> Acetyl-CoA + NADH + H+ (R00228, EC 1.2.1.10). Catalysed by acetaldehyde dehydrogenase: DM82_6080.
- 2-Hydroxy-5-methyl-cis,cis-muconate <=> 2-Oxo-5-methyl-cis-muconate (R05389, EC 5.3.2.6). Catalysed by 4-oxalocrotonate tautomerase: DM82_6063, DM82_4204, dmpI (DM82_6329).
- Toluate => cis-1,2-Dihydroxy-4-methylcyclohexa-3,5-diene-1-carboxylate. Toluate + Oxygen + NADPH + H+ <=> cis-1,2-Dihydroxy-4-methylcyclohexa-3,5-diene-1-carboxylate + NADP+ (R05291, EC 1.14.12.-). Catalysed by benzoate/toluate 1,2-dioxygenase subunit alpha: benA; benzoate/toluate 1,2-dioxygenase subunit beta: benB; benzoate/toluate 1,2-dioxygenase reductase component: benC.
- cis-1,2-Dihydroxy-4-methylcyclohexa-3,5-diene-1-carboxylate => 4-Methylcatechol. cis-1,2-Dihydroxy-4-methylcyclohexa-3,5-diene-1-carboxylate + NADP+ <=> 4-Methylcatechol + CO2 + NADPH + H+ (R05293, EC 1.3.1.67). Catalysed by dihydroxycyclohexadiene carboxylate dehydrogenase: DM82_6196.

Name of this pathway: Xylene degradation - Burkholderia oklahomensis EO147
KEGG pathway bok00622
Class: Metabolism > Xenobiotics biodegradation and metabolism

## Modules complete in this genome
- Benzoate degradation, benzoate => catechol / methylbenzoate => methylcatechol (M00551)
